Galactose metabolism - Triticum urartu (red wild einkorn wheat)
KEGG pathway tua00052
Organism: Triticum urartu (red wild einkorn wheat) (Eukaryotes > Plants > Monocots > Grass family)
Derived from the reference map by orthology, which does not show that the pathway is active here.
Class: Metabolism > Carbohydrate metabolism

Galactose degradation, Leloir pathway, galactose => alpha-D-glucose-1P (module M00632, partly present):
Step 1: D-Galactose <=> alpha-D-Galactose (R10619, EC 5.1.3.3). Catalysed by aldose 1-epimerase: 125519540, 125523746, 125533608, 125533609, 125533610, 125536377, 125538665, 125538666, 125538668, 125538669, 125538670, 125538672, 125548940.
Step 2: alpha-D-Galactose => alpha-D-Galactose 1-phosphate. Reaction R01092. No gene is listed for this step.
Step 3: alpha-D-Galactose 1-phosphate + UDP-glucose <=> UDP-alpha-D-galactose + D-Glucose 1-phosphate. UDP-glucose + alpha-D-Galactose 1-phosphate <=> D-Glucose 1-phosphate + UDP-alpha-D-galactose (R00955, EC 2.7.7.12). Catalysed by UDPglucose--hexose-1-phosphate uridylyltransferase: 125514547.
Step 4: UDP-alpha-D-galactose <=> UDP-glucose. UDP-glucose <=> UDP-alpha-D-galactose (R00291, EC 5.1.3.2). Catalysed by UDP-glucose 4-epimerase: 125509089, 125532319.

Further reactions:
* D-Tagatose 6-phosphate <=> D-Tagatose 1,6-bisphosphate. D-Tagatose 6-phosphate + ATP <=> D-Tagatose 1,6-bisphosphate + ADP (R03236, EC 2.7.1.11). Catalysed by 6-phosphofructokinase 1: 125509461, 125519733, 125525536, 125526987, PFK2 (125538693), 125543181, 125544655, 125551271.
* D-Tagatose 6-phosphate <=> D-Tagatose 1,6-bisphosphate. CTP + D-Tagatose 6-phosphate <=> CDP + D-Tagatose 1,6-bisphosphate (R03237, EC 2.7.1.11). Catalysed by 6-phosphofructokinase 1: 125509461, 125519733, 125525536, 125526987, PFK2, 125543181, 125544655, 125551271.
* D-Tagatose 6-phosphate <=> D-Tagatose 1,6-bisphosphate. UTP + D-Tagatose 6-phosphate <=> UDP + D-Tagatose 1,6-bisphosphate (R03238, EC 2.7.1.11). Catalysed by 6-phosphofructokinase 1: 125509461, 125519733, 125525536, 125526987, PFK2, 125543181, 125544655, 125551271.
* D-Tagatose 6-phosphate <=> D-Tagatose 1,6-bisphosphate. ITP + D-Tagatose 6-phosphate <=> IDP + D-Tagatose 1,6-bisphosphate (R03239, EC 2.7.1.11). Catalysed by 6-phosphofructokinase 1: 125509461, 125519733, 125525536, 125526987, PFK2, 125543181, 125544655, 125551271.
* alpha-D-Galactose 1-phosphate <=> UDP-alpha-D-galactose. UTP + alpha-D-Galactose 1-phosphate <=> Diphosphate + UDP-alpha-D-galactose (R00502, EC 2.7.7.64). Catalysed by UDP-sugar pyrophosphorylase: USP (125519710).
* Lactose => alpha-D-Glucose + D-Galactose. Lactose + H2O <=> alpha-D-Glucose + D-Galactose (R01678, EC 3.2.1.23). Catalysed by beta-galactosidase: 125546069; beta-galactosidase: BGAL17 (125530739), 125537755.
* alpha-D-Glucose <=> alpha-D-Glucose 6-phosphate. ATP + alpha-D-Glucose <=> ADP + alpha-D-Glucose 6-phosphate (R01786, EC 2.7.1.1). Catalysed by hexokinase: 125526483, HXK3 (125534671), 125534808, 125542912, 125544639, 125544728, 125544733, 125546071, 125551654.
* Galactan => D-Galactose. Galactan + H2O <=> D-Galactose + Galactan (R01105, EC 3.2.1.23). Catalysed by beta-galactosidase: 125546069.
* UDP-alpha-D-galactose => alpha-D-Galactosyl-(1->3)-1D-myo-inositol. UDP-alpha-D-galactose + myo-Inositol <=> UDP + alpha-D-Galactosyl-(1->3)-1D-myo-inositol (R01192, EC 2.4.1.123). Catalysed by inositol 3-alpha-galactosyltransferase: 125535523, 125535543, 125535568, 125551872.
* alpha-D-Galactosyl-(1->3)-1D-myo-inositol <=> D-Galactose + myo-Inositol. alpha-D-Galactosyl-(1->3)-1D-myo-inositol + H2O <=> myo-Inositol + D-Galactose (R01194, EC 3.2.1.22). Catalysed by alpha-galactosidase: LOC125506939 (125506939), LOC125509016 (125509016), LOC125509031 (125509031), 125509036, LOC125514041 (125514041), LOC125529305 (125529305), LOC125529677 (125529677).
* Sucrose + alpha-D-Galactosyl-(1->3)-1D-myo-inositol => Raffinose. alpha-D-Galactosyl-(1->3)-1D-myo-inositol + Sucrose <=> myo-Inositol + Raffinose (R02411, EC 2.4.1.82). Catalysed by raffinose synthase: DIN10 (125525261), SIP2 (125527690), 125536603, 125542764.
* Raffinose => Sucrose. Raffinose + H2O <=> D-Galactose + Sucrose (R01103, EC 3.2.1.22). Catalysed by alpha-galactosidase: LOC125506939, LOC125509016, LOC125509031, 125509036, LOC125514041, LOC125529305, LOC125529677.
* Sucrose => D-Glucose + D-Fructose. Sucrose + H2O <=> D-Fructose + D-Glucose (R00801, EC 3.2.1.20, 3.2.1.26). Catalysed by alpha-glucosidase: 125525958, 125530010, 125534475; beta-fructofuranosidase: 125511474, 125534207, 125534208, 125538040, 125538841, 125539190, 125547611, 125547616, 125547619, 125554585; beta-fructofuranosidase: 125512549, LOC125512552 (125512552), LOC125517164 (125517164), LOC125538026 (125538026), LOC125538477 (125538477), LOC125543939 (125543939), 125550806, LOC125550807 (125550807), LOC125551875 (125551875).
* Raffinose => Melibiose. Raffinose + H2O <=> Melibiose + D-Fructose (R02410, EC 3.2.1.26). Catalysed by beta-fructofuranosidase: 125511474, 125534207, 125534208, 125538040, 125538841, 125539190, 125547611, 125547616, 125547619, 125554585; beta-fructofuranosidase: 125512549, LOC125512552, LOC125517164, LOC125538026, LOC125538477, LOC125543939, 125550806, LOC125550807, LOC125551875.
* Melibiose => D-Galactose + D-Glucose. Melibiose + H2O <=> D-Galactose + D-Glucose (R01101, EC 3.2.1.22). Catalysed by alpha-galactosidase: LOC125506939, LOC125509016, LOC125509031, 125509036, LOC125514041, LOC125529305, LOC125529677.
* Raffinose => Stachyose. alpha-D-Galactosyl-(1->3)-1D-myo-inositol + Raffinose <=> myo-Inositol + Stachyose (R03418, EC 2.4.1.67). Catalysed by stachyose synthetase: STS (125533219).
* Stachyose => D-Galactose + Raffinose. Stachyose + H2O <=> Raffinose + D-Galactose (R03634, EC 3.2.1.22). Catalysed by alpha-galactosidase: LOC125506939, LOC125509016, LOC125509031, 125509036, LOC125514041, LOC125529305, LOC125529677.
* Stachyose => D-Gal alpha 1->6D-Gal alpha 1->6D-Glucose. Stachyose + H2O <=> D-Gal alpha 1->6D-Gal alpha 1->6D-Glucose + D-Fructose (R03635, EC 3.2.1.26). Catalysed by beta-fructofuranosidase: 125511474, 125534207, 125534208, 125538040, 125538841, 125539190, 125547611, 125547616, 125547619, 125554585; beta-fructofuranosidase: 125512549, LOC125512552, LOC125517164, LOC125538026, LOC125538477, LOC125543939, 125550806, LOC125550807, LOC125551875.
* D-Gal alpha 1->6D-Gal alpha 1->6D-Glucose => Melibiose + D-Galactose. D-Gal alpha 1->6D-Gal alpha 1->6D-Glucose + H2O <=> D-Galactose + Melibiose (R05549, EC 3.2.1.22). Catalysed by alpha-galactosidase: LOC125506939, LOC125509016, LOC125509031, 125509036, LOC125514041, LOC125529305, LOC125529677.
* D-Glucose 1-phosphate <=> UDP-glucose. UTP + D-Glucose 1-phosphate <=> Diphosphate + UDP-glucose (R00289, EC 2.7.7.64, 2.7.7.9). Catalysed by UTP--glucose-1-phosphate uridylyltransferase: 125510368; UDP-sugar pyrophosphorylase: USP.
* D-Glucose 1-phosphate <=> alpha-D-Glucose 6-phosphate (R00959, EC 5.4.2.2). Catalysed by phosphoglucomutase: LOC125531227 (125531227).
* 3-beta-D-Galactosyl-sn-glycerol <=> Glycerol + D-Galactose. 3-beta-D-Galactosyl-sn-glycerol + H2O <=> D-Galactose + Glycerol (R01104, EC 3.2.1.22). Catalysed by alpha-galactosidase: LOC125506939, LOC125509016, LOC125509031, 125509036, LOC125514041, LOC125529305, LOC125529677.
* Epimelibiose <=> D-Mannose + D-Galactose. Epimelibiose + H2O <=> D-Mannose + D-Galactose (R01329, EC 3.2.1.22). Catalysed by alpha-galactosidase: LOC125506939, LOC125509016, LOC125509031, 125509036, LOC125514041, LOC125529305, LOC125529677.
* Melibiitol <=> D-Sorbitol + D-Galactose. Melibiitol + H2O <=> D-Sorbitol + D-Galactose (R02926, EC 3.2.1.22). Catalysed by alpha-galactosidase: LOC125506939, LOC125509016, LOC125509031, 125509036, LOC125514041, LOC125529305, LOC125529677.
